A KEGG organism pathway
Organism: Mycolicibacterium parafortuitum (Prokaryotes > Bacteria > Actinomycetota > Mycolicibacterium)
The steps and any description are KEGG's general ones. This genome's genes are matched to them by orthology.
Only part of this genome's gene assignments is listed here.

Genes:
- rnc (MPNTM1_04873): ribonuclease III [K03685; EC 3.1.26.3]
- orn (MPNTM1_03100): oligoribonuclease [K13288; EC 3.1.-.-]

The pathway described above: Ribosome biogenesis in eukaryotes - Mycolicibacterium parafortuitum
KEGG pathway mpat03008
Class: Genetic Information Processing > Translation
